Organism: Nocardioides daedukensis. Proteins placed by automatic annotation (unreviewed entries).

Other members. Genes: prcB (BJ980_000581, A0A7Y9UMM6), prcA (BJ980_000580, A0A7Y9UNY4), pafA (BJ980_000579, A0A7Y9UPM5), pup (BJ980_000582, A0A7Y9UTA2)

Pathway: proteasomal Pup-dependent pathway (protein degradation) in Nocardioides daedukensis.
